Riboflavin biosynthesis in Salmonella enterica subsp. enterica serovar Typhimurium str. 14028S

Class: Cofactor biosynthesis. Proteins placed by automatic annotation (unreviewed entries).

Sub-pathway: 2-hydroxy-3-oxobutyl phosphate from D-ribulose 5-phosphate
Step 1 of 1: 3,4-dihydroxy-2-butanone-4-phosphate synthase (EC 4.1.99.12). Genes: ribB (STM14_3869, A0A0F6B6X5)
  D-ribulose 5-phosphate = (2S)-2-hydroxy-3-oxobutyl phosphate + formate + H(+) [RHEA:18457]

Sub-pathway: 5-amino-6-(D-ribitylamino)uracil from GTP
Step 1 of 4: GTP cyclohydrolase II (EC 3.5.4.25). Genes: ribA (STM14_2069, A0A0F6B1Z9)
  GTP + 4 H2O = 2,5-diamino-6-hydroxy-4-(5-phosphoribosylamino)-pyrimidine + formate + 2 phosphate + 3 H(+) [RHEA:23704]
Step 2 of 4: diaminohydroxyphosphoribosylaminopyrimidine deaminase (EC 3.5.4.26); 5-amino-6-(5-phosphoribosylamino)uracil reductase (EC 1.1.1.193). Genes: ribD (STM14_0493, A0A0F6AXP0)
  2,5-diamino-6-hydroxy-4-(5-phosphoribosylamino)-pyrimidine + H2O + H(+) = 5-amino-6-(5-phospho-D-ribosylamino)uracil + NH4(+) [RHEA:21868]
  5-amino-6-(5-phospho-D-ribitylamino)uracil + NADP(+) = 5-amino-6-(5-phospho-D-ribosylamino)uracil + NADPH + H(+) [RHEA:17845]

Sub-pathway: riboflavin from 2-hydroxy-3-oxobutyl phosphate and 5-amino-6-(D-ribitylamino)uracil
Step 1 of 2: 6,7-dimethyl-8-ribityllumazine synthase (EC 2.5.1.78). Genes: ribH (STM14_0494, A0A0F6AXP1)
  (2S)-2-hydroxy-3-oxobutyl phosphate + 5-amino-6-(D-ribitylamino)uracil = 6,7-dimethyl-8-(1-D-ribityl)lumazine + phosphate + 2 H2O + H(+) [RHEA:26152]
Step 2 of 2: riboflavin synthase (EC 2.5.1.9). Genes: ribE (STM14_1723, A0A0F6B117)
  2 6,7-dimethyl-8-(1-D-ribityl)lumazine + H(+) = 5-amino-6-(D-ribitylamino)uracil + riboflavin [RHEA:20772]
